2-deoxy-D-ribose 1-phosphate degradation in Lasiodiplodia theobromae

Class: Carbohydrate degradation. Proteins placed by automatic annotation (unreviewed entries).

Sub-pathway: D-glyceraldehyde 3-phosphate and acetaldehyde from 2-deoxy-alpha-D-ribose 1-phosphate
Step 2 of 2: deoxyribose-phosphate aldolase (EC 4.1.2.4). Genes: deoC (DBV05_g10816, A0A5N5CYS0), DBV05_g1035 (A0A5N5DWE2)
  2-deoxy-D-ribose 5-phosphate = D-glyceraldehyde 3-phosphate + acetaldehyde [RHEA:12821]
